Atg14
Organism: Mus musculus (translated from human by orthology)
Identifier: Q8CDJ3
Protein name: Beclin 1-associated autophagy-related key regulator

Regulation collected from pathway and interaction resources:
- Ulk1 activates Atg14 [ARN, HINT, KEGG, REACH, RLIMS-P, SIGNOR, Sparser; PMID 23685627, 27046250, 27938392, 29313410, 29371398, 30397185, 31554253]
- Foxo1 (Forkhead box protein O1) acts on Atg14 [ARN; PMID 22992773]
- Foxo3 (Forkhead box protein O3) acts on Atg14 [ARN; PMID 22992773]
- Myc (Myc proto-oncogene protein) inhibits Atg14 [SPIKE; PMID 17093053]
- Signalling regulators without a cited paper, each activates Atg14: Atg13, Stx17 [KEGG]
- Ar (Androgen receptor) regulates transcription of Atg14 [HTRIdb; PMID 20610535]
- Foxp3 (Forkhead box protein P3) regulates transcription of Atg14 [HTRIdb; PMID 20554955]
- Phosphorylation at Ser29 by Ulk1 [PhosphoSite, REACH, RLIMS-P, SIGNOR, Sparser; PMID 27938392, 29313410, 29371398, 30397185, 31554253]
- Binding partners, no direction known: Becn2 [BioGRID, HINT, KEGG; PMID 28218432, 23954414]; Gabarapl1 [ELM, HINT; PMID 30767700]; Mis18a [HuRI, IntAct; PMID 32296183]; Pik3r4 [HINT, InnateDB; PMID 18843052, 20562859, 22493499, 25490155, 28757208, 33961781, 35271311]